Riboflavin/FAD biosynthesis in Halococcus dombrowskii H4

Genome GCF_022870485.1 (Euryarchaeota); 8 of 12 orthologous groups present.

- gch3, Archaeal GTP cyclohydrolase III (COG2429; EC 3.5.4.29): MUK72_RS04340 (WP_244704259.1, 254 aa), MUK72_RS14300 (WP_244702391.1, 264 aa)
  GTP + 3 H2O = 2-amino-5-formylamino-6-(5-phospho-D-ribosylamino)pyrimidin-4(3H)-one + 2 phosphate + 2 H(+)
- ArfB, 2-amino-5-formylamino-6-ribosylaminopyrimidin-4-one 5'-monophosphate deformylase (COG1402; EC 3.5.1.102): MUK72_RS03990 (WP_244704159.1, 242 aa), MUK72_RS07210 (WP_244705228.1, 255 aa)
  2-amino-5-formylamino-6-(5-phospho-D-ribosylamino)pyrimidin-4(3H)-one + H2O = 2,5-diamino-6-(1-D-ribosylamino)pyrimidin-4(3H)-one 5'-phosphate + formate + H(+)
- RibD2, 5-amino-6-(5-phosphoribosylamino)uracil reductase (COG1985; EC 1.1.1.193): MUK72_RS11500 (WP_244700745.1, 220 aa)
  5-amino-6-(5-phospho-D-ribitylamino)uracil + NADP(+) = 5-amino-6-(5-phospho-D-ribosylamino)uracil + NADPH + H(+)
- RibB, 3,4-dihydroxy-2-butanone 4-phosphate synthase (COG0108; EC 4.1.99.12): MUK72_RS00760 (WP_244702725.1, 227 aa)
  D-ribulose 5-phosphate = (2S)-2-hydroxy-3-oxobutyl phosphate + formate + H(+)
- RibE, 6,7-dimethyl-8-ribityllumazine synthase (COG0054; EC 2.5.1.78): MUK72_RS13425 (WP_244701970.1, 134 aa)
  (2S)-2-hydroxy-3-oxobutyl phosphate + 5-amino-6-(D-ribitylamino)uracil = 6,7-dimethyl-8-(1-D-ribityl)lumazine + phosphate + 2 H2O + H(+)
- RibC, Riboflavin synthase (COG0307; EC 2.5.1.9): MUK72_RS05890 (WP_244704771.1, 194 aa)
  2 6,7-dimethyl-8-(1-D-ribityl)lumazine + H(+) = 5-amino-6-(D-ribitylamino)uracil + riboflavin
- RifK, Archaeal riboflavin kinase (COG1339; EC 2.7.1.161): MUK72_RS00765 (WP_244702727.1, 234 aa)
  riboflavin + CTP = CDP + FMN + H(+)
- RibL, FAD synthase (COG0615; EC 2.7.7.2): MUK72_RS09165 (WP_004052158.1, 146 aa)
  FMN + ATP + H(+) = FAD + diphosphate
Not found in this genome: ribA (COG0807), RibD1 (COG0117), RibCA (COG1731), RibF1 (COG0196)
